Pathway: Citrate cycle (TCA cycle) - Finegoldia magna
KEGG pathway fma00020
Organism: Finegoldia magna (Prokaryotes > Bacteria > other Bacillota > Finegoldia)
Derived from the reference map by orthology, which does not show that the pathway is active here.
Class: Metabolism > Carbohydrate metabolism

The citrate cycle (TCA cycle, Krebs cycle) is an important aerobic pathway for the final steps of the oxidation of carbohydrates and fatty acids. The cycle starts with acetyl-CoA, the activated form of acetate, derived from glycolysis and pyruvate oxidation for carbohydrates and from beta oxidation of fatty acids. The two-carbon acetyl group in acetyl-CoA is transferred to the four-carbon compound of oxaloacetate to form the six-carbon compound of citrate. In a series of reactions two carbons in citrate are oxidized to CO2 and the reaction pathway supplies NADH for use in the oxidative phosphorylation and other metabolic processes. The pathway also supplies important precursor metabolites including 2-oxoglutarate. At the end of the cycle the remaining four-carbon part is transformed back to oxaloacetate. According to the genome sequence data, many organisms seem to lack genes for the full cycle, but contain genes for specific segments.

Reactions
* Enzyme N6-(dihydrolipoyl)lysine <=> Enzyme N6-(lipoyl)lysine. Enzyme N6-(dihydrolipoyl)lysine + NAD+ <=> Enzyme N6-(lipoyl)lysine + NADH + H+ (R07618, EC 1.8.1.4). Catalysed by dihydrolipoyl dehydrogenase: FMG_0466.
* Fumarate <=> (S)-Malate. (S)-Malate <=> Fumarate + H2O (R01082, EC 4.2.1.2). Catalysed by fumarate hydratase, class II: FMG_0012.
* Pyruvate <=> Acetyl-CoA. 2 Reduced ferredoxin + Acetyl-CoA + CO2 + 2 H+ <=> 2 Oxidized ferredoxin + Pyruvate + CoA (R01196, EC 1.2.7.1). Catalysed by pyruvate ferredoxin oxidoreductase alpha subunit: FMG_0217; pyruvate ferredoxin oxidoreductase beta subunit: FMG_0216; pyruvate ferredoxin oxidoreductase gamma subunit: FMG_0218; pyruvate-ferredoxin/flavodoxin oxidoreductase: FMG_0385.
* Pyruvate => Oxaloacetate. ATP + Pyruvate + HCO3- <=> ADP + Orthophosphate + Oxaloacetate (R00344, EC 6.4.1.1). Catalysed by pyruvate carboxylase: FMG_1572.

Compounds on the reference map, across all species
Pyruvate; Acetyl-CoA; 2-Oxoglutarate; Oxaloacetate; Succinate; Thiamin diphosphate; Phosphoenolpyruvate; Succinyl-CoA; Fumarate; (S)-Malate; Citrate; Isocitrate; cis-Aconitate; 2-(alpha-Hydroxyethyl)thiamine diphosphate; Oxalosuccinate; 3-Carboxy-1-hydroxypropyl-ThPP; Enzyme N6-(lipoyl)lysine; Enzyme N6-(dihydrolipoyl)lysine; [Dihydrolipoyllysine-residue succinyltransferase] S-succinyldihydrolipoyllysine; [Dihydrolipoyllysine-residue acetyltransferase] S-acetyldihydrolipoyllysine

Modules complete in this genome
* Pyruvate oxidation, pyruvate => acetyl-CoA (M00307)

Related pathways
* Glycolysis / Gluconeogenesis; Ascorbate and aldarate metabolism; Fatty acid biosynthesis; Oxidative phosphorylation; Arginine biosynthesis; Alanine, aspartate and glutamate metabolism; Valine, leucine and isoleucine degradation; D-Amino acid metabolism; Glyoxylate and dicarboxylate metabolism
